Integrin signaling - Triticum dicoccoides (wild emmer wheat)
KEGG pathway tdc04518
Organism: Triticum dicoccoides (wild emmer wheat) (Eukaryotes > Plants > Monocots > Grass family)
Genes are placed on KEGG's reference pathway by orthology. The organism may not use every step.

[Genes]
- 119287466: shaggy-related protein kinase kappa-like isoform X1 [K03083; EC 2.7.11.26]
- 119292626: shaggy-related protein kinase kappa-like isoform X1 [K03083; EC 2.7.11.26]
- 119312783: shaggy-related protein kinase kappa-like isoform X1 [K03083; EC 2.7.11.26]
- 119271416: rac-like GTP-binding protein 1 [K04392]
- 119281152: rac-like GTP-binding protein 1 [K04392]
- 119285988: rac-like GTP-binding protein 5 [K04392]
- 119286834: rac-like GTP-binding protein 2 [K04392]
- 119314547: rac-like GTP-binding protein 6 [K04392]
- 119317878: rac-like GTP-binding protein 3 [K04392]
- 119322453: rac-like GTP-binding protein 6 isoform X1 [K04392]
- 119323624: rac-like GTP-binding protein 3 [K04392]
- 119331618: rac-like GTP-binding protein 4 [K04392]
- 119341567: rac-like GTP-binding protein 4 [K04392]
- 119348905: rac-like GTP-binding protein 5 [K04392]
- 119348982: rac-like GTP-binding protein 2 [K04392]
- 119276442: serine/threonine-protein kinase TOR [K07203; EC 2.7.11.1]
- 119340426: serine/threonine-protein kinase TOR-like isoform X1 [K07203; EC 2.7.11.1]
- 119295489: collagen alpha-1(II) chain-like [K19719]
